Clusters of the STRING functional association network
Organism: Jaminaea rosea
Each line gives the genes, then the name.

BDZ90DRAFT_282425, BDZ90DRAFT_234724, BDZ90DRAFT_224871, BDZ90DRAFT_234005, BDZ90DRAFT_233334, BDZ90DRAFT_233167, BDZ90DRAFT_232845, BDZ90DRAFT_242112, BDZ90DRAFT_274497, BDZ90DRAFT_231982, BDZ90DRAFT_144753, BDZ90DRAFT_230862, BDZ90DRAFT_134028, BDZ90DRAFT_226060, BDZ90DRAFT_229181, BDZ90DRAFT_216389, BDZ90DRAFT_236239, BDZ90DRAFT_230793, BDZ90DRAFT_218306, BDZ90DRAFT_231154 -> MAPK cascade, and Negative regulation of MAPK cascade
BDZ90DRAFT_211350, BDZ90DRAFT_177288, BDZ90DRAFT_229404, BDZ90DRAFT_229444, BDZ90DRAFT_229870 -> Mixed, incl. Ribosomal protein L11/L12, and Ribosomal protein L22/L17
BDZ90DRAFT_234724, BDZ90DRAFT_233334, BDZ90DRAFT_233167, BDZ90DRAFT_242112, BDZ90DRAFT_144753, BDZ90DRAFT_134028, BDZ90DRAFT_226060, BDZ90DRAFT_229181, BDZ90DRAFT_216389, BDZ90DRAFT_218306, BDZ90DRAFT_231154 -> Activation of the AP-1 family of transcription factors, and Negative regulation of MAPK cascade
BDZ90DRAFT_281969, BDZ90DRAFT_234703, BDZ90DRAFT_227894, BDZ90DRAFT_231488, BDZ90DRAFT_233267, BDZ90DRAFT_230197, BDZ90DRAFT_235293, BDZ90DRAFT_235701, BDZ90DRAFT_257318, BDZ90DRAFT_229640 -> Cytosolic large ribosomal subunit
BDZ90DRAFT_222033, BDZ90DRAFT_232603, BDZ90DRAFT_230214, BDZ90DRAFT_245311, BDZ90DRAFT_258398, BDZ90DRAFT_207598 -> Mixed, incl. Ribosomal protein L23/L15e core domain superfamily, and Ribosomal protein L37ae/L37e
BDZ90DRAFT_234724, BDZ90DRAFT_134028, BDZ90DRAFT_229181, BDZ90DRAFT_216389, BDZ90DRAFT_218306 -> Gastrin-CREB signalling pathway via PKC and MAPK, and Protein tyrosine phosphatase, catalytic domain
BDZ90DRAFT_224870, BDZ90DRAFT_234699, BDZ90DRAFT_281736, BDZ90DRAFT_247106, BDZ90DRAFT_223937, RPS0, BDZ90DRAFT_234256, BDZ90DRAFT_265217, BDZ90DRAFT_232854, BDZ90DRAFT_240798, BDZ90DRAFT_231796, BDZ90DRAFT_231789, BDZ90DRAFT_231602, BDZ90DRAFT_249049, BDZ90DRAFT_111475, BDZ90DRAFT_219787, BDZ90DRAFT_229056, BDZ90DRAFT_276627, BDZ90DRAFT_249925, BDZ90DRAFT_229055, BDZ90DRAFT_229169, RPS1, BDZ90DRAFT_230132, BDZ90DRAFT_230213, BDZ90DRAFT_258326, BDZ90DRAFT_230134 -> Cytosolic small ribosomal subunit, and Formation of the ternary complex, and subsequently, the 43S complex
BDZ90DRAFT_224870, BDZ90DRAFT_234699, BDZ90DRAFT_247106, BDZ90DRAFT_223937, BDZ90DRAFT_234256, BDZ90DRAFT_265217, BDZ90DRAFT_232854, BDZ90DRAFT_240798, BDZ90DRAFT_111475, BDZ90DRAFT_219787, BDZ90DRAFT_276627, RPS1, BDZ90DRAFT_230132 -> Cytosolic small ribosomal subunit, and Ribosomal protein S8
BDZ90DRAFT_281736, RPS0, BDZ90DRAFT_231796, BDZ90DRAFT_231789, BDZ90DRAFT_231602, BDZ90DRAFT_249049, BDZ90DRAFT_229056, BDZ90DRAFT_249925, BDZ90DRAFT_229055, BDZ90DRAFT_229169, BDZ90DRAFT_258326, BDZ90DRAFT_230134 -> Cytosolic small ribosomal subunit
BDZ90DRAFT_234835, BDZ90DRAFT_255397, BDZ90DRAFT_53671, BDZ90DRAFT_108468, BDZ90DRAFT_277274 -> Elongation Factor 3, chromodomain-like insertion superfamily, and Ribosomal protein S8
INT6, BDZ90DRAFT_268921, TIF35, BDZ90DRAFT_262608, BDZ90DRAFT_280747, BDZ90DRAFT_281661, TIF34, BDZ90DRAFT_240507, NIP1, PRT1, BDZ90DRAFT_279021, BDZ90DRAFT_230751, TIF32, BDZ90DRAFT_259104, BDZ90DRAFT_229418, BDZ90DRAFT_247960 -> Formation of cytoplasmic translation initiation complex
INT6, TIF35, BDZ90DRAFT_262608, BDZ90DRAFT_281661, TIF34, BDZ90DRAFT_240507, NIP1, PRT1, BDZ90DRAFT_230751, TIF32, BDZ90DRAFT_229418 -> Eukaryotic translation initiation factor 3 complex
TIF35, BDZ90DRAFT_262608, TIF34, NIP1, PRT1 -> Eukaryotic translation initiation factor 3 complex, eIF3e
BDZ90DRAFT_234960, BDZ90DRAFT_234676, BDZ90DRAFT_256160, BDZ90DRAFT_62333, BDZ90DRAFT_234052, BDZ90DRAFT_233399, BDZ90DRAFT_233306, BDZ90DRAFT_233128, BDZ90DRAFT_40137, BDZ90DRAFT_241808, BDZ90DRAFT_233598, BDZ90DRAFT_264909, BDZ90DRAFT_232500, BDZ90DRAFT_233254, BDZ90DRAFT_232688, BDZ90DRAFT_231976, BDZ90DRAFT_231526, BDZ90DRAFT_260867, BDZ90DRAFT_258922, BDZ90DRAFT_230784, BDZ90DRAFT_238225, BDZ90DRAFT_232607, BDZ90DRAFT_277581, BDZ90DRAFT_211927, BDZ90DRAFT_134872, BDZ90DRAFT_276402, BDZ90DRAFT_229220, BDZ90DRAFT_8775, BDZ90DRAFT_229432, BDZ90DRAFT_211569, BDZ90DRAFT_16474, BDZ90DRAFT_278944, BDZ90DRAFT_231106 -> Organellar large ribosomal subunit, and Translation elongation factor activity
BDZ90DRAFT_234960, BDZ90DRAFT_234676, BDZ90DRAFT_256160, BDZ90DRAFT_62333, BDZ90DRAFT_234052, BDZ90DRAFT_233399, BDZ90DRAFT_233128, BDZ90DRAFT_40137, BDZ90DRAFT_241808, BDZ90DRAFT_233598, BDZ90DRAFT_264909, BDZ90DRAFT_233254, BDZ90DRAFT_232688, BDZ90DRAFT_231976, BDZ90DRAFT_231526, BDZ90DRAFT_260867, BDZ90DRAFT_258922, BDZ90DRAFT_230784, BDZ90DRAFT_238225, BDZ90DRAFT_232607, BDZ90DRAFT_277581, BDZ90DRAFT_211927, BDZ90DRAFT_134872, BDZ90DRAFT_276402, BDZ90DRAFT_229220, BDZ90DRAFT_229432, BDZ90DRAFT_211569, BDZ90DRAFT_231106 -> Organellar large ribosomal subunit, and Ribosomal protein L2, domain 2
BDZ90DRAFT_234676, BDZ90DRAFT_256160, BDZ90DRAFT_62333, BDZ90DRAFT_234052, BDZ90DRAFT_40137, BDZ90DRAFT_241808, BDZ90DRAFT_233598, BDZ90DRAFT_264909, BDZ90DRAFT_233254, BDZ90DRAFT_231976, BDZ90DRAFT_231526, BDZ90DRAFT_260867, BDZ90DRAFT_258922, BDZ90DRAFT_230784, BDZ90DRAFT_238225, BDZ90DRAFT_232607, BDZ90DRAFT_277581, BDZ90DRAFT_211927, BDZ90DRAFT_134872, BDZ90DRAFT_276402, BDZ90DRAFT_229432, BDZ90DRAFT_211569, BDZ90DRAFT_231106 -> Organellar large ribosomal subunit, and 5S rRNA binding
BDZ90DRAFT_62333, BDZ90DRAFT_241808, BDZ90DRAFT_233598, BDZ90DRAFT_264909, BDZ90DRAFT_233254, BDZ90DRAFT_231976, BDZ90DRAFT_231526, BDZ90DRAFT_260867, BDZ90DRAFT_258922, BDZ90DRAFT_230784, BDZ90DRAFT_232607, BDZ90DRAFT_277581, BDZ90DRAFT_134872, BDZ90DRAFT_211569 -> Mixed, incl. Organellar large ribosomal subunit, and 5S rRNA binding
BDZ90DRAFT_62333, BDZ90DRAFT_241808, BDZ90DRAFT_264909, BDZ90DRAFT_231976, BDZ90DRAFT_260867, BDZ90DRAFT_230784, BDZ90DRAFT_232607, BDZ90DRAFT_277581 -> Mixed, incl. 5S rRNA binding, and Ribosomal protein S19
BDZ90DRAFT_233598, BDZ90DRAFT_233254, BDZ90DRAFT_231526, BDZ90DRAFT_258922, BDZ90DRAFT_134872, BDZ90DRAFT_211569 -> Organellar large ribosomal subunit
BDZ90DRAFT_224871, BDZ90DRAFT_234005, BDZ90DRAFT_274497, BDZ90DRAFT_231982, BDZ90DRAFT_230862, BDZ90DRAFT_236239 -> MAPK1 (ERK2) activation, and MAP kinase kinase kinase activity
BDZ90DRAFT_234676, BDZ90DRAFT_256160, BDZ90DRAFT_234052, BDZ90DRAFT_40137, BDZ90DRAFT_231106 -> Mixed, incl. Ribosomal protein L2, and Ribosomal protein L6
BDZ90DRAFT_228765, BDZ90DRAFT_209903, BDZ90DRAFT_76289, BDZ90DRAFT_234815, BDZ90DRAFT_234107, BDZ90DRAFT_222976, BDZ90DRAFT_233672, BDZ90DRAFT_234307, BDZ90DRAFT_187740, BDZ90DRAFT_239133, BDZ90DRAFT_221721, BDZ90DRAFT_152836, BDZ90DRAFT_135566, BDZ90DRAFT_278403, BDZ90DRAFT_170957, BDZ90DRAFT_219786, BDZ90DRAFT_205603, BDZ90DRAFT_230256, BDZ90DRAFT_231509, BDZ90DRAFT_258508, BDZ90DRAFT_231288, BDZ90DRAFT_276882, BDZ90DRAFT_229583, BDZ90DRAFT_229561, BDZ90DRAFT_229518, BDZ90DRAFT_208962, BDZ90DRAFT_258127, BDZ90DRAFT_257514, BDZ90DRAFT_229475, BDZ90DRAFT_230673, BDZ90DRAFT_276696, BDZ90DRAFT_229531 -> Organellar ribosome
BDZ90DRAFT_209903, BDZ90DRAFT_76289, BDZ90DRAFT_234815, BDZ90DRAFT_234107, BDZ90DRAFT_222976, BDZ90DRAFT_233672, BDZ90DRAFT_234307, BDZ90DRAFT_187740, BDZ90DRAFT_239133, BDZ90DRAFT_221721, BDZ90DRAFT_152836, BDZ90DRAFT_135566, BDZ90DRAFT_219786, BDZ90DRAFT_205603, BDZ90DRAFT_230256, BDZ90DRAFT_258508, BDZ90DRAFT_231288, BDZ90DRAFT_276882, BDZ90DRAFT_229583, BDZ90DRAFT_229561, BDZ90DRAFT_229518, BDZ90DRAFT_208962, BDZ90DRAFT_258127, BDZ90DRAFT_257514, BDZ90DRAFT_229475, BDZ90DRAFT_230673, BDZ90DRAFT_229531 -> Organellar small ribosomal subunit, and Organellar large ribosomal subunit
BDZ90DRAFT_209903, BDZ90DRAFT_234815, BDZ90DRAFT_234107, BDZ90DRAFT_222976, BDZ90DRAFT_233672, BDZ90DRAFT_187740, BDZ90DRAFT_239133, BDZ90DRAFT_152836, BDZ90DRAFT_135566, BDZ90DRAFT_219786, BDZ90DRAFT_205603, BDZ90DRAFT_230256, BDZ90DRAFT_258508, BDZ90DRAFT_231288, BDZ90DRAFT_276882, BDZ90DRAFT_229561, BDZ90DRAFT_229518, BDZ90DRAFT_208962, BDZ90DRAFT_258127, BDZ90DRAFT_229475, BDZ90DRAFT_230673, BDZ90DRAFT_229531 -> Organellar small ribosomal subunit, and Organellar large ribosomal subunit
BDZ90DRAFT_234815, BDZ90DRAFT_222976, BDZ90DRAFT_233672, BDZ90DRAFT_187740, BDZ90DRAFT_152836, BDZ90DRAFT_135566, BDZ90DRAFT_219786, BDZ90DRAFT_205603, BDZ90DRAFT_230256, BDZ90DRAFT_229518, BDZ90DRAFT_229475 -> Organellar small ribosomal subunit
BDZ90DRAFT_234815, BDZ90DRAFT_222976, BDZ90DRAFT_135566, BDZ90DRAFT_219786, BDZ90DRAFT_230256, BDZ90DRAFT_229475 -> Organellar small ribosomal subunit
BDZ90DRAFT_209903, BDZ90DRAFT_239133, BDZ90DRAFT_258508, BDZ90DRAFT_229561, BDZ90DRAFT_208962, BDZ90DRAFT_258127 -> Organellar large ribosomal subunit
BDZ90DRAFT_76289, BDZ90DRAFT_234307, BDZ90DRAFT_221721, BDZ90DRAFT_229583, BDZ90DRAFT_257514 -> Mixed, incl. Ribosomal protein S19, and Mitochondrial translational initiation
BDZ90DRAFT_282297, BDZ90DRAFT_280775, BDZ90DRAFT_231975, BDZ90DRAFT_252247, BDZ90DRAFT_5727, BDZ90DRAFT_231057 -> 7S RNA binding
BDZ90DRAFT_243197, BDZ90DRAFT_255409, BDZ90DRAFT_53710, BDZ90DRAFT_259944, BDZ90DRAFT_250592, BDZ90DRAFT_229218 -> Est1/Ebs1-like, and Translation release factor complex
BDZ90DRAFT_208730, BDZ90DRAFT_233961, BDZ90DRAFT_233845, BDZ90DRAFT_233383, BDZ90DRAFT_262033, BDZ90DRAFT_232686, BDZ90DRAFT_231673, BDZ90DRAFT_230933, BDZ90DRAFT_229240, BDZ90DRAFT_238214, BDZ90DRAFT_229774 -> Recycling of eIF2:GDP, and Response to amino acid starvation
BDZ90DRAFT_208730, BDZ90DRAFT_233845, BDZ90DRAFT_262033, BDZ90DRAFT_232686, BDZ90DRAFT_238214 -> Eukaryotic translation initiation factor 2B complex
BDZ90DRAFT_263136, BDZ90DRAFT_234672, BDZ90DRAFT_247390, BDZ90DRAFT_59123, BDZ90DRAFT_261534, BDZ90DRAFT_233369, BDZ90DRAFT_279869, BDZ90DRAFT_210723, BDZ90DRAFT_152205, BDZ90DRAFT_128986, BDZ90DRAFT_135094, BDZ90DRAFT_218028, BDZ90DRAFT_212972 -> Mixed, incl. RAF-independent MAPK1/3 activation, and CD28 dependent Vav1 pathway
BDZ90DRAFT_247390, BDZ90DRAFT_59123, BDZ90DRAFT_279869, BDZ90DRAFT_218028, BDZ90DRAFT_212972 -> CD28 dependent Vav1 pathway, and Phosphoserine residue binding
BDZ90DRAFT_234655, BDZ90DRAFT_224335, BDZ90DRAFT_243984, BDZ90DRAFT_234273, BDZ90DRAFT_262982, BDZ90DRAFT_281877, BDZ90DRAFT_234405, BDZ90DRAFT_67107, BDZ90DRAFT_85297, BDZ90DRAFT_234047, BDZ90DRAFT_234951, BDZ90DRAFT_262674, BDZ90DRAFT_233726, BDZ90DRAFT_233821, BDZ90DRAFT_233843, BDZ90DRAFT_224607, BDZ90DRAFT_228017, BDZ90DRAFT_262696, BDZ90DRAFT_233344, BDZ90DRAFT_223498, BDZ90DRAFT_282092, BDZ90DRAFT_39401, BDZ90DRAFT_220861, BDZ90DRAFT_232714, BDZ90DRAFT_232262, BDZ90DRAFT_211777, BDZ90DRAFT_260425, BDZ90DRAFT_262642, BDZ90DRAFT_184614, BDZ90DRAFT_221079, BDZ90DRAFT_232186, BDZ90DRAFT_264492, BDZ90DRAFT_279243, BDZ90DRAFT_231875, BDZ90DRAFT_252408, BDZ90DRAFT_274082, BDZ90DRAFT_231891, BDZ90DRAFT_231717, BDZ90DRAFT_207959, BDZ90DRAFT_231576, BDZ90DRAFT_217753, BDZ90DRAFT_278841, BDZ90DRAFT_232990, BDZ90DRAFT_220729, BDZ90DRAFT_231815, BDZ90DRAFT_278433, BDZ90DRAFT_230435, BDZ90DRAFT_217384, BDZ90DRAFT_216222, BDZ90DRAFT_257232, BDZ90DRAFT_229468, BDZ90DRAFT_235809, BDZ90DRAFT_215984, BDZ90DRAFT_229496, BDZ90DRAFT_273218, BDZ90DRAFT_278035, BDZ90DRAFT_258198, BDZ90DRAFT_229607 -> Small-subunit processome, and Polyadenylation-dependent RNA catabolic process
BDZ90DRAFT_234655, BDZ90DRAFT_224335, BDZ90DRAFT_243984, BDZ90DRAFT_262982, BDZ90DRAFT_281877, BDZ90DRAFT_234405, BDZ90DRAFT_234951, BDZ90DRAFT_262674, BDZ90DRAFT_233726, BDZ90DRAFT_233843, BDZ90DRAFT_224607, BDZ90DRAFT_228017, BDZ90DRAFT_262696, BDZ90DRAFT_233344, BDZ90DRAFT_223498, BDZ90DRAFT_282092, BDZ90DRAFT_39401, BDZ90DRAFT_220861, BDZ90DRAFT_232714, BDZ90DRAFT_232262, BDZ90DRAFT_211777, BDZ90DRAFT_260425, BDZ90DRAFT_221079, BDZ90DRAFT_232186, BDZ90DRAFT_264492, BDZ90DRAFT_231875, BDZ90DRAFT_252408, BDZ90DRAFT_274082, BDZ90DRAFT_231891, BDZ90DRAFT_217753, BDZ90DRAFT_278841, BDZ90DRAFT_231815, BDZ90DRAFT_230435, BDZ90DRAFT_217384, BDZ90DRAFT_216222, BDZ90DRAFT_235809, BDZ90DRAFT_215984, BDZ90DRAFT_229496, BDZ90DRAFT_273218, BDZ90DRAFT_278035, BDZ90DRAFT_258198, BDZ90DRAFT_229607 -> Small-subunit processome
BDZ90DRAFT_234655, BDZ90DRAFT_224335, BDZ90DRAFT_243984, BDZ90DRAFT_281877, BDZ90DRAFT_234405, BDZ90DRAFT_234951, BDZ90DRAFT_262674, BDZ90DRAFT_233726, BDZ90DRAFT_233843, BDZ90DRAFT_224607, BDZ90DRAFT_262696, BDZ90DRAFT_233344, BDZ90DRAFT_223498, BDZ90DRAFT_282092, BDZ90DRAFT_39401, BDZ90DRAFT_220861, BDZ90DRAFT_232714, BDZ90DRAFT_232262, BDZ90DRAFT_211777, BDZ90DRAFT_260425, BDZ90DRAFT_221079, BDZ90DRAFT_232186, BDZ90DRAFT_264492, BDZ90DRAFT_231875, BDZ90DRAFT_252408, BDZ90DRAFT_274082, BDZ90DRAFT_217753, BDZ90DRAFT_278841, BDZ90DRAFT_230435, BDZ90DRAFT_217384, BDZ90DRAFT_216222, BDZ90DRAFT_215984, BDZ90DRAFT_229496, BDZ90DRAFT_273218, BDZ90DRAFT_278035, BDZ90DRAFT_258198 -> Small-subunit processome
BDZ90DRAFT_234655, BDZ90DRAFT_224335, BDZ90DRAFT_243984, BDZ90DRAFT_281877, BDZ90DRAFT_234951, BDZ90DRAFT_262674, BDZ90DRAFT_233726, BDZ90DRAFT_224607, BDZ90DRAFT_262696, BDZ90DRAFT_233344, BDZ90DRAFT_223498, BDZ90DRAFT_282092, BDZ90DRAFT_39401, BDZ90DRAFT_220861, BDZ90DRAFT_232714, BDZ90DRAFT_232262, BDZ90DRAFT_211777, BDZ90DRAFT_260425, BDZ90DRAFT_221079, BDZ90DRAFT_232186, BDZ90DRAFT_231875, BDZ90DRAFT_252408, BDZ90DRAFT_274082, BDZ90DRAFT_217753, BDZ90DRAFT_278841, BDZ90DRAFT_230435, BDZ90DRAFT_216222, BDZ90DRAFT_229496, BDZ90DRAFT_273218, BDZ90DRAFT_278035, BDZ90DRAFT_258198 -> Small-subunit processome
BDZ90DRAFT_234655, BDZ90DRAFT_243984, BDZ90DRAFT_234951, BDZ90DRAFT_262674, BDZ90DRAFT_233726, BDZ90DRAFT_224607, BDZ90DRAFT_262696, BDZ90DRAFT_223498, BDZ90DRAFT_220861, BDZ90DRAFT_232714, BDZ90DRAFT_232262, BDZ90DRAFT_260425, BDZ90DRAFT_221079, BDZ90DRAFT_232186, BDZ90DRAFT_231875, BDZ90DRAFT_252408, BDZ90DRAFT_274082, BDZ90DRAFT_217753, BDZ90DRAFT_278841, BDZ90DRAFT_230435, BDZ90DRAFT_216222, BDZ90DRAFT_273218, BDZ90DRAFT_278035, BDZ90DRAFT_258198 -> Small-subunit processome
BDZ90DRAFT_234655, BDZ90DRAFT_234951, BDZ90DRAFT_262674, BDZ90DRAFT_224607, BDZ90DRAFT_223498, BDZ90DRAFT_220861, BDZ90DRAFT_232714, BDZ90DRAFT_232262, BDZ90DRAFT_221079, BDZ90DRAFT_232186, BDZ90DRAFT_231875, BDZ90DRAFT_252408, BDZ90DRAFT_217753, BDZ90DRAFT_278841, BDZ90DRAFT_216222, BDZ90DRAFT_273218, BDZ90DRAFT_278035, BDZ90DRAFT_258198 -> Small-subunit processome
